Pathway: Biosynthesis of various plant secondary metabolites - Kitasatospora aureofaciens
KEGG pathway kau00999
Organism: Kitasatospora aureofaciens (Prokaryotes > Bacteria > Actinomycetota > Kitasatospora)
Derived from the reference map by orthology, which does not show that the pathway is active here.
Class: Metabolism > Biosynthesis of other secondary metabolites

Reactions
* L-Methionine => S-Adenosyl-L-methionine. Orthophosphate + Diphosphate + S-Adenosyl-L-methionine <=> ATP + L-Methionine + H2O (R00177, EC 2.5.1.6). Catalysed by S-adenosylmethionine synthetase: B6264_21945.
* cis-beta-D-Glucosyl-2-hydroxycinnamate => cis-2-Hydroxycinnamate. cis-beta-D-Glucosyl-2-hydroxycinnamate + H2O <=> cis-2-Hydroxycinnamate + D-Glucose (R04998, EC 3.2.1.21). Catalysed by beta-glucosidase: B6264_18255.
